Organism: Shigella sonnei Ss046. Proteins placed by automatic annotation (unreviewed entries).

Member: 2-dehydro-3-deoxy-phosphogluconate aldolase (EC 4.1.2.14); (4S)-4-hydroxy-2-oxoglutarate aldolase (EC 4.1.3.42). Genes: eda (SSON_1298, Q3Z2K1)
  2-dehydro-3-deoxy-6-phospho-D-gluconate = D-glyceraldehyde 3-phosphate + pyruvate [RHEA:17089]
  (4S)-4-hydroxy-2-oxoglutarate = glyoxylate + pyruvate [RHEA:35639]

Pathway: glyoxylate and dicarboxylate metabolism (carbohydrate metabolism) in Shigella sonnei Ss046.
